A KEGG organism pathway
Organism: Encephalitozoon intestinalis (Eukaryotes > Fungi > Fungi incertae sedis > Microsporidia)
Projected from a reference pathway through KEGG orthologs, so not all of it need apply to this organism.
Only part of this genome's gene assignments is listed here.

Genes
Eint_020800: serine palmitoyltransferase subunit 1 [K00654; EC 2.3.1.50]
Eint_050750: serine palmitoyl transferase subunit 2 [K00654; EC 2.3.1.50]
Eint_040640: Ser/Thr protein phosphatase 2A [K04382; EC 3.1.3.16]

Name of this pathway: Autophagy - yeast - Encephalitozoon intestinalis
KEGG pathway ein04138
Class: Cellular Processes > Transport and catabolism
